# Multi-process regulation > circadian clock system > evening element regulation > Evening Complex (EC)

Organism: Glycine max
Source: MapMan bin assignment (MapMan store resource 533)

Multi-process regulation > circadian clock system > evening element regulation > Evening Complex (EC) > component LUX (3):
- LOC100797237 (transcription factor MYBC1)
- LUXB (transcription factor LUXb)
- LUXC (transcription factor LUXc)

Multi-process regulation > circadian clock system > evening element regulation > Evening Complex (EC) > component ELF3 (5):
- ELF3B (protein EARLY FLOWERING 3b)
- ELF3A (protein EARLY FLOWERING 3a)
- LOC102663657 (ELF3-like protein 2)
- LOC100788038 (protein EARLY FLOWERING 3)
- LOC100820110 (ELF3-like protein 2)

Multi-process regulation > circadian clock system > evening element regulation > Evening Complex (EC) > component ELF4 (9):
ELF4A, ELF4B, LOC100305734, LOC100305802, LOC100306717, LOC100499633, LOC100500360, LOC100793086, LOC100817992

Identifier: 27.1.6.3
Parent bin: Multi-process regulation > circadian clock system > evening element regulation
Child terms with annotated genes: Multi-process regulation > circadian clock system > evening element regulation > Evening Complex (EC) > component LUX (3); Multi-process regulation > circadian clock system > evening element regulation > Evening Complex (EC) > component ELF3 (5); Multi-process regulation > circadian clock system > evening element regulation > Evening Complex (EC) > component ELF4 (9)
